Protoheme biosynthesis in Chara braunii

Class: Porphyrin-containing compound metabolism. Proteins placed by automatic annotation (unreviewed entries).

Sub-pathway: protoheme from protoporphyrin-IX
Step 1 of 1: protoporphyrin ferrochelatase (EC 4.98.1.1). Genes: CBR_g28825 (A0A388L9W9)
  heme b + 2 H(+) = protoporphyrin IX + Fe(2+) [RHEA:22584]
